One subsystem of Path2Models BMID000000140992, a genome-scale metabolic model of Haliangium ochraceum (strain DSM 14365 / JCM 11303 / SMP-2): 30 reactions and 48 genes.
The model assigns no subsystems; reactions are grouped by the KEGG pathway of their KEGG reaction, so a group may be only a fragment of its pathway. Arrows are two-way because the pipeline did not curate directions.

1. D-fructose-1,6-bisphosphate D-glyceraldehyde-3-phosphate-lyase (glycerone-phosphate-forming), EC 4.1.2.13
   D-fructofuranose 1,6-bisphosphate(4-) <-> D-glyceraldehyde 3-phosphate + glycerone phosphate  (intracellular)
   Genes: Hoch_6036 or MetaCyc_GI43_6081_MONOMER

2. 2-dehydro-3-deoxy-D-gluconate-6-phosphate D-glyceraldehyde-3-phosphate-lyase, EC 4.1.2.-, 4.1.2.14
   pyruvate + D-glyceraldehyde 3-phosphate <-> 2-dehydro-3-deoxy-6-phosphonato-D-gluconate(3-)  (intracellular)
   Genes: Hoch_4429 or MetaCyc_GI43_4462_MONOMER

3. 6-Phospho-D-gluconate hydro-lyase(2-dehydro-3-deoxy-6-phospho-D-gluconate-forming), EC 4.2.1.12
   H2O + 2-dehydro-3-deoxy-6-phosphonato-D-gluconate(3-) <-> 6-phosphonatooxy-D-gluconate  (intracellular)
   Genes: Hoch_4430 or MetaCyc_GI43_4463_MONOMER

4. 6-Phospho-D-glucono-1,5-lactone lactonohydrolase, EC 3.1.1.31
   H2O + 6-O-phosphono-D-glucono-1,5-lactone <-> H(+) + 6-phosphonatooxy-D-gluconate  (intracellular)
   Genes: Hoch_4432 or MetaCyc_GI43_4465_MONOMER

5. ATP:D-Gluconate 6-phosphotransferase, EC 2.7.1.12
   H(+) + 6-phosphonatooxy-D-gluconate + ADP <-> ATP + D-gluconate  (intracellular)
   Genes: Hoch_1852

6. D-Glucono-1,5-lactone lactonohydrolase, EC 3.1.1.17
   H2O + D-glucono-1,5-lactone <-> H(+) + D-gluconate  (intracellular)
   Genes: Hoch_5570 or MetaCyc_GI43_5615_MONOMER

7. 6-phospho-D-gluconate:NADP+ 2-oxidoreductase, EC 1.1.1.43
   H(+) + 6-phospho-2-dehydro-D-gluconate(3-) + NADPH <-> 6-phosphonatooxy-D-gluconate + NADP(+)  (intracellular)

8. 6-phospho-D-gluconate:NADP+ 2-oxidoreductase (decarboxylating), EC 1.1.1.-, 1.1.1.44
   CO(2) + D-ribulose 5-phosphate(2-) + NADPH <-> 6-phosphonatooxy-D-gluconate + NADP(+)  (intracellular)
   Genes: MetaCyc_GI43_3387_MONOMER

9. D-glucose-6-phosphate:NADP+ 1-oxidoreductase, EC 1.1.1.49
   H(+) + 6-O-phosphono-D-glucono-1,5-lactone + NADPH <-> NADP(+) + beta-D-glucose 6-phosphate(2-)  (intracellular)
   Genes: Hoch_4431 or MetaCyc_GI43_4464_MONOMER

10. alpha-D-Glucose 6-phosphate ketol-isomerase, EC 5.1.3.15, 5.3.1.9
   alpha-D-glucose 6-phosphate(2-) <-> beta-D-glucose 6-phosphate(2-)  (intracellular)
   Genes: Hoch_2369

11. beta-D-Glucose:NADP+ 1-oxoreductase, EC 1.1.1.119, 1.1.1.47
   H(+) + D-glucono-1,5-lactone + NADPH <-> beta-D-glucose + NADP(+)  (intracellular)
   Genes: Hoch_0357 or MetaCyc_GI43_2015_MONOMER or MetaCyc_GI43_5801_MONOMER

12. beta-D-Glucose:NAD+ 1-oxoreductase, EC 1.1.1.118, 1.1.1.47
   H(+) + NADH(2-) + D-glucono-1,5-lactone <-> beta-D-glucose + NAD(+)  (intracellular)
   Genes: Hoch_0357

13. beta-D-Glucose:oxygen 1-oxidoreductase, EC 1.1.3.4, 1.1.3.5
   beta-D-glucose + dioxygen <-> hydrogen peroxide + D-glucono-1,5-lactone  (intracellular)
   Genes: Hoch_0357

14. D-glucose:acceptor 1-oxidoreductase, EC 1.1.99.10, 1.1.99.35
   AH2 + D-glucono-1,5-lactone <-> D-glucopyranose + an oxidized electron acceptor  (intracellular)
   Genes: MetaCyc_GI43_2015_MONOMER or MetaCyc_GI43_5801_MONOMER

15. D-glyceraldehyde 3-phosphate:NADP+ oxidoreductase, EC 1.2.1.9
   H2O + NADP(+) + D-glyceraldehyde 3-phosphate <-> 2 H(+) + 3-phospho-D-glycerate + NADPH  (intracellular)
   Genes: Hoch_5245

16. Sedoheptulose-7-phosphate:D-glyceraldehyde-3-phosphate glycolaldehyde transferase, EC 2.2.1.1
   sedoheptulose 7-phosphate(2-) + D-glyceraldehyde 3-phosphate <-> D-xylulose 5-phosphate(2-) + D-ribose 5-phosphate  (intracellular)
   Genes: Hoch_0341 or Hoch_0342 or Hoch_3879 or MetaCyc_GI43_351_MONOMER or MetaCyc_GI43_352_MONOMER or MetaCyc_GI43_2669_MONOMER or MetaCyc_GI43_3254_MONOMER or MetaCyc_GI43_3727_MONOMER or MetaCyc_GI43_3905_MONOMER

17. ATP:D-ribose-5-phosphate diphosphotransferase, EC 2.7.6.1
   H(+) + AMP + 5-phosphoribosyl diphosphate <-> ATP + D-ribose 5-phosphate  (intracellular)
   Genes: Hoch_0330 or Hoch_4501 or MetaCyc_GI43_340_MONOMER or MetaCyc_GI43_4535_MONOMER

18. D-Ribose 1,5-phosphomutase, EC 5.4.2.2, 5.4.2.7
   alpha-D-ribose 1-phosphate(2-) <-> D-ribose 5-phosphate  (intracellular)
   Genes: Hoch_6094 or Hoch_5049 or Hoch_6650 or MetaCyc_GI43_6139_MONOMER

19. D-ribose-5-phosphate aldose-ketose-isomerase, EC 5.3.1.20, 5.3.1.6
   D-ribulose 5-phosphate(2-) <-> D-ribose 5-phosphate  (intracellular)
   Genes: Hoch_5648 or MetaCyc_GI43_5693_MONOMER

20. D-Ribulose-5-phosphate 3-epimerase, EC 5.1.3.1
   D-xylulose 5-phosphate(2-) <-> D-ribulose 5-phosphate(2-)  (intracellular)
   Genes: Hoch_2590 or MetaCyc_GI43_2607_MONOMER

21. D-Fructose 6-phosphate:D-glyceraldehyde-3-phosphate glycolaldehyde transferase, EC 2.2.1.1
   D-xylulose 5-phosphate(2-) + D-erythrose 4-phosphate(2-) <-> D-glyceraldehyde 3-phosphate + beta-D-fructofuranose 6-phosphate(2-)  (intracellular)
   Genes: Hoch_0341 or Hoch_0342 or Hoch_3879 or MetaCyc_GI43_351_MONOMER or MetaCyc_GI43_352_MONOMER or MetaCyc_GI43_2669_MONOMER or MetaCyc_GI43_3254_MONOMER or MetaCyc_GI43_3727_MONOMER or MetaCyc_GI43_3905_MONOMER

22. sedoheptulose-7-phosphate:D-glyceraldehyde-3-phosphate glyceronetransferase, EC 2.2.1.2
   D-erythrose 4-phosphate(2-) + beta-D-fructofuranose 6-phosphate(2-) <-> sedoheptulose 7-phosphate(2-) + D-glyceraldehyde 3-phosphate  (intracellular)
   Genes: Hoch_0010 or MetaCyc_GI43_10_MONOMER

23. 2-deoxy-D-ribose-5-phosphate acetaldehyde-lyase (D-glyceraldehyde-3-phosphate-forming), EC 4.1.2.4
   D-glyceraldehyde 3-phosphate + acetaldehyde <-> 2-deoxy-D-ribofuranose 5-phosphate(2-)  (intracellular)
   Genes: MetaCyc_GI43_6140_MONOMER

24. 2-deoxy-D-ribose 1-phosphate 1,5-phosphomutase, EC 5.4.2.7
   2-deoxy-alpha-D-ribose 1-phosphate(2-) <-> 2-deoxy-D-ribofuranose 5-phosphate(2-)  (intracellular)
   Genes: Hoch_6094 or MetaCyc_GI43_6139_MONOMER

25. ATP:D-fructose-6-phosphate 1-phosphotransferase, EC 2.7.1.11
   H(+) + D-fructofuranose 1,6-bisphosphate(4-) + ADP <-> ATP + beta-D-fructofuranose 6-phosphate(2-)  (intracellular)
   Genes: Hoch_2276 or Hoch_2252 or MetaCyc_GI43_2292_MONOMER

26. D-Fructose-1,6-bisphosphate 1-phosphohydrolase, EC 3.1.3.11
   H2O + D-fructofuranose 1,6-bisphosphate(4-) <-> beta-D-fructofuranose 6-phosphate(2-) + phosphate  (intracellular)
   Genes: Hoch_2252 or Hoch_2276 or MetaCyc_GI43_2268_MONOMER

27. alpha-D-Glucose 6-phosphate ketol-isomerase, EC 5.3.1.9
   beta-D-fructofuranose 6-phosphate(2-) <-> alpha-D-glucose 6-phosphate(2-)  (intracellular)
   Genes: Hoch_2369 or MetaCyc_GI43_2385_MONOMER

28. ADP:D-fructose-6-phosphate 1-phosphotransferase, EC 2.7.1.146
   H(+) + AMP + D-fructofuranose 1,6-bisphosphate(4-) <-> ADP + beta-D-fructofuranose 6-phosphate(2-)  (intracellular)
   Genes: Hoch_2252 or Hoch_2276

29. glyceraldehyde ferredoxin oxidoreductase, EC 1.2.7.5
   H(+) + reduced ferredoxin + D-glycerate <-> oxidized ferredoxin + H2O + D-glyceraldehyde  (intracellular)
   Genes: Hoch_5245

30. ATP:2-dehydro-D-gluconate 6-phosphate, EC 2.7.1.13
   H(+) + 6-phospho-2-dehydro-D-gluconate(3-) + ADP <-> ATP + 2-dehydro-D-gluconate  (intracellular)

Subsystem: Pentose phosphate pathway